Chorismate biosynthesis in Candidatus Nanopelagicus hibericus

Class: Metabolic intermediate biosynthesis. Proteins placed by automatic annotation (unreviewed entries).

Sub-pathway: chorismate from D-erythrose 4-phosphate and phosphoenolpyruvate
Step 1 of 7: 3-deoxy-7-phosphoheptulonate synthase (EC 2.5.1.54). Genes: B1s21160_03860 (A0A249KB68)
  D-erythrose 4-phosphate + phosphoenolpyruvate + H2O = 7-phospho-2-dehydro-3-deoxy-D-arabino-heptonate + phosphate [RHEA:14717]
Step 3 of 7: 3-dehydroquinate dehydratase (EC 4.2.1.10). Genes: aroQ (B1s21160_02975, A0A249K931)
  3-dehydroquinate = 3-dehydroshikimate + H2O [RHEA:21096]
Step 5 of 7: shikimate kinase (EC 2.7.1.71). Genes: aroK (B1s21160_02965, A0A249K930)
  shikimate + ATP = 3-phosphoshikimate + ADP + H(+) [RHEA:13121]
Step 6 of 7: 3-phosphoshikimate 1-carboxyvinyltransferase (EC 2.5.1.19). Genes: aroA (B1s21160_05100, A0A249KAE1)
  3-phosphoshikimate + phosphoenolpyruvate = 5-O-(1-carboxyvinyl)-3-phosphoshikimate + phosphate [RHEA:21256]
Step 7 of 7: chorismate synthase (EC 4.2.3.5). Genes: aroC (B1s21160_02960, A0A249KAW6)
  5-O-(1-carboxyvinyl)-3-phosphoshikimate = chorismate + phosphate [RHEA:21020]
